A KEGG organism pathway
Organism: Danio aesculapii (panther danio) (Eukaryotes > Animals > Fishes > Cypriniformes)
The steps and any description are KEGG's general ones. This genome's genes are matched to them by orthology.
Only part of this genome's gene assignments is listed here.

## Reaction sequence 1 (genes listed for only part of it)
Step 1: [Protein]-L-serine => (Xyl)1 (Ser)1. UDP-D-xylose + [Protein]-L-serine <=> UDP + G00154 (R05925, EC 2.4.2.26). Catalysed by protein xylosyltransferase: xylt1 (130221162), xylt2 (130221770).
Step 2: (Xyl)1 (Ser)1 => (Gal)1 (Xyl)1 (Ser)1. UDP-D-galactose + G00154 <=> UDP + G00155 (R05926, EC 2.4.1.133). Catalysed by xylosylprotein 4-beta-galactosyltransferase: b4galt7 (130240893).
Step 3: (Gal)1 (Xyl)1 (Ser)1 => (Gal)2 (Xyl)1 (Ser)1. Reaction R05927.
Step 4: (Gal)2 (Xyl)1 (Ser)1 => (Gal)2 (GlcA)1 (Xyl)1 (Ser)1. Reaction R05928.

## Further reactions
  (Gal)2 (GlcA)1 (GlcNAc)1 (Xyl)1 (Ser)1 => (Gal)2 (GlcA)2 (GlcNAc)1 (Xyl)1 (Ser)1. UDP-D-glucuronate + G00162 <=> UDP + G00163 (R05935, EC 2.4.1.225). Catalysed by glucuronyl/N-acetylglucosaminyl transferase EXT1: 130213711, ext1a (130243961), ext1b (130246460), ext1c (130246462); glucuronyl/N-acetylglucosaminyl transferase EXT2: ext2 (130231922).
  G00164 + UDP-D-glucuronate <=> G00165 + UDP (R10138, EC 2.4.1.225). Catalysed by glucuronyl/N-acetylglucosaminyl transferase EXT1: 130213711, ext1a, ext1b, ext1c; glucuronyl/N-acetylglucosaminyl transferase EXT2: ext2.
  G00165 + UDP-N-acetyl-D-glucosamine <=> G13062 + UDP (R10139, EC 2.4.1.224). Catalysed by glucuronyl/N-acetylglucosaminyl transferase EXT1: 130213711, ext1a, ext1b, ext1c; glucuronyl/N-acetylglucosaminyl transferase EXT2: ext2.

## Other genes on the map
  glcea (130219342): heparosan-N-sulfate-glucuronate 5-epimerase [K01793; EC 5.1.3.17]
  glceb (130232041): heparosan-N-sulfate-glucuronate 5-epimerase [K01793; EC 5.1.3.17]
  hs3st3b1a (130219911): [heparan sulfate]-glucosamine 3-sulfotransferase 3 [K07809; EC 2.8.2.30]
  hs3st3b1b (130238389): [heparan sulfate]-glucosamine 3-sulfotransferase 3 [K07809; EC 2.8.2.30]
  hs3st3l (130238691): [heparan sulfate]-glucosamine 3-sulfotransferase 3 [K07809; EC 2.8.2.30]
  si:ch211-216b21.2 (130239008): [heparan sulfate]-glucosamine 3-sulfotransferase 3 [K07809; EC 2.8.2.30]

Name of this pathway: Glycosaminoglycan biosynthesis - heparan sulfate / heparin - Danio aesculapii (panther danio)
KEGG pathway daes00534
Class: Metabolism > Glycan biosynthesis and metabolism

Heparan sulfate (HS) and heparin (Hep) are glycosaminoglycans with repeating disaccharide units that consist of alternating residues of alpha-D-glucosamine (GlcN) and uronic acid, the latter being either beta-D-glucuronic acid (GlcA) or alpha-L-iduronic acid (IdoA). In these sugar residues, sulfation modification may be performed at various positions. Structural studies show that Hep possesses a higher degree of sulfation than HS. The biosynthesis of HS/Hep occurs with the addition of the first GlcNAc residue by EXTL3 glycosyltransferase after completion of tetrasaccharide linkage region attached to serine residue of a core protein. The chain polymeraization is then catalyzed by EXT1 and EXT2 transferases. As the chain polymerizes, HS/Hep undergoes a series of modification reactions including N-deacetylation, N-sulfation, epimerization, and subsequently O-sulfation. As final products of biosynthesis, HS is present in the form of hepran sulfate proteoglycan (HSPG) whereas Hep exists as a sugar chain without a core protein. The proteoglycan families with HS, as well as CS (chondroitin sulfate), DS (dermatan sulfate), and KS (keratan sulfate), are composed of two main types depending on the subcellular locations: cell membrane and extracellular matrix. HS/Hep has been shown to bind to a variety of molecules, such as growth factors, chemokines, morphogens, and extracellular matrix components.

## Modules complete in this genome
  Glycosaminoglycan biosynthesis, heparan sulfate backbone (M00059)
